Protoheme biosynthesis in Tangfeifania diversioriginum

Class: Porphyrin-containing compound metabolism. Proteins placed by automatic annotation (unreviewed entries).

Sub-pathway: protoheme from protoporphyrin-IX
Step 1 of 1: protoporphyrin ferrochelatase (EC 4.98.1.1); coproporphyrin ferrochelatase (EC 4.99.1.9). Genes: hemH (SAMN05444280_12061, A0A1M6JKG8)
  heme b + 2 H(+) = protoporphyrin IX + Fe(2+) [RHEA:22584]
  Fe-coproporphyrin III + 2 H(+) = coproporphyrin III + Fe(2+) [RHEA:49572]

Not placed at a step:
Member: coproporphyrinogen III oxidase (coproporphyrin-forming) (EC 1.3.3.15). Genes: SAMN05444280_12060 (A0A1M6JKG6)
  coproporphyrinogen III + 3 O2 = coproporphyrin III + 3 H2O2 [RHEA:43436]
